Organism: Streptomyces odorifer. Proteins placed by automatic annotation (unreviewed entries).

Sub-pathway: L-serine from 3-phospho-D-glycerate
Step 1 of 3: phosphoglycerate dehydrogenase (EC 1.1.1.95); 2-oxoglutarate reductase (EC 1.1.1.399). Genes: G6W59_19695 (A0A7Y6F2X6)
  (2R)-3-phosphoglycerate + NAD(+) = 3-phosphooxypyruvate + NADH + H(+) [RHEA:12641]
  (R)-2-hydroxyglutarate + NAD(+) = 2-oxoglutarate + NADH + H(+) [RHEA:49612]
Step 3 of 3: phosphoserine phosphatase (EC 3.1.3.3). Genes: serB (G6W59_27730, A0A7Y6F562)
  O-phospho-D-serine + H2O = D-serine + phosphate [RHEA:24873]
  O-phospho-L-serine + H2O = L-serine + phosphate [RHEA:21208]

Pathway: L-serine biosynthesis (amino-acid biosynthesis) in Streptomyces odorifer.
